AGORA2 Lactobacillus siliginis DSM 22696: Vitamin B2 metabolism
Organism: Lactobacillus siliginis DSM 22696
10 reactions and 10 genes.
Reactions are grouped by the subsystem they have in other AGORA2 strains.

reaction | equation | compartment | EC | gene rule | PMID
3,4-Dihydroxy-2-butanone-4-phosphate synthase | D-ribulose 5-phosphate(2-) -> 3,4-dihydroxy-2-butanone 4-phosphate + Formate + proton | cytoplasm | 4.1.99.12 | Lactobacillus_siliginis_DSM_22696__.RAST.CDS.190 and Lactobacillus_siliginis_DSM_22696__.RAST.CDS.190 | -
riboflavin synthase | 4-(1-D-Ribitylamino)-5-aminouracil + 3,4-dihydroxy-2-butanone 4-phosphate -> 6,7-Dimethyl-8-(1-D-ribityl)lumazine + 2 Water + hydrogenphosphate | cytoplasm | 2.5.1.9 | Lactobacillus_siliginis_DSM_22696__.RAST.CDS.189 | -
riboflavin synthase | 2 6,7-Dimethyl-8-(1-D-ribityl)lumazine -> 4-(1-D-Ribitylamino)-5-aminouracil + Riboflavin | cytoplasm | 2.5.1.9 | Lactobacillus_siliginis_DSM_22696__.RAST.CDS.191 | -
Riboflavin Kinase | ATP + Riboflavin -> ADP + FMN + proton | cytoplasm | 2.7.1.26 | Lactobacillus_siliginis_DSM_22696__.RAST.CDS.2050 and Lactobacillus_siliginis_DSM_22696__.RAST.CDS.2050 | -
FMN Adenylyltransferase | ATP + FMN + proton -> Flavin adenine dinucleotide oxidized + Diphosphate | cytoplasm | 2.7.7.2 | Lactobacillus_siliginis_DSM_22696__.RAST.CDS.2050 and Lactobacillus_siliginis_DSM_22696__.RAST.CDS.2050 | -
Ferroxidase | 4 Fe2+ + 4 proton + O2 -> 4 Fe3+ + 2 Water | cytoplasm | 1.16.3.1 | Lactobacillus_siliginis_DSM_22696__.RAST.CDS.176 or Lactobacillus_siliginis_DSM_22696__.RAST.CDS.1045 | -
GTP cyclohydrolase II | GTP + 3 Water -> 2,5-Diamino-6-hydroxy-4-(5-phosphoribosylamino)-pyrimidine + Formate + 2 proton + Diphosphate | cytoplasm | 3.5.4.25 | Lactobacillus_siliginis_DSM_22696__.RAST.CDS.190 | -
diaminohydroxyphosphoribosylaminopyrimidine deaminase | 2,5-Diamino-6-hydroxy-4-(5-phosphoribosylamino)-pyrimidine + Water + proton -> 5-Amino-6-(5-phosphoribosylamino)uracil + Ammonium | cytoplasm | 3.5.4.26 | (Lactobacillus_siliginis_DSM_22696__.RAST.CDS.192 or Lactobacillus_siliginis_DSM_22696__.RAST.CDS.193) and (Lactobacillus_siliginis_DSM_22696__.RAST.CDS.192 or Lactobacillus_siliginis_DSM_22696__.RAST.CDS.193) | -
5-amino-6-(5-phosphoribosylamino)uracil reductase | 5-Amino-6-(5-phosphoribosylamino)uracil + proton + Nicotinamide adenine dinucleotide phosphate - reduced -> 5-Amino-6-(5-phosphoribitylamino)uracil + Nicotinamide adenine dinucleotide phosphate | cytoplasm | 1.1.1.193 | Lactobacillus_siliginis_DSM_22696__.RAST.CDS.193 or Lactobacillus_siliginis_DSM_22696__.RAST.CDS.192 | -
GTP diphosphokinase | ATP + GTP -> AMP + Guanosine 3-diphosphate 5-triphosphate + proton | cytoplasm | 2.7.6.5 | Lactobacillus_siliginis_DSM_22696__.RAST.CDS.962 or Lactobacillus_siliginis_DSM_22696__.RAST.CDS.1520 | -

Genes: Lactobacillus_siliginis_DSM_22696__.RAST.CDS.193, Lactobacillus_siliginis_DSM_22696__.RAST.CDS.192, Lactobacillus_siliginis_DSM_22696__.RAST.CDS.190, Lactobacillus_siliginis_DSM_22696__.RAST.CDS.176, Lactobacillus_siliginis_DSM_22696__.RAST.CDS.1045, Lactobacillus_siliginis_DSM_22696__.RAST.CDS.2050, Lactobacillus_siliginis_DSM_22696__.RAST.CDS.962, Lactobacillus_siliginis_DSM_22696__.RAST.CDS.1520, Lactobacillus_siliginis_DSM_22696__.RAST.CDS.189, Lactobacillus_siliginis_DSM_22696__.RAST.CDS.191